Organism: Psorophora albipes. Proteins placed by automatic annotation (unreviewed entries).

Sub-pathway: pyruvate from L-alanine
Step 1 of 1: alanine transaminase (EC 2.6.1.2). Genes: T1E359
  L-alanine + 2-oxoglutarate = pyruvate + L-glutamate [RHEA:19453]

Pathway: L-alanine degradation via transaminase pathway (amino-acid degradation) in Psorophora albipes.
